Organism: Rosellinia necatrix. Proteins placed by automatic annotation (unreviewed entries).

Sub-pathway: L-glutamate from L-proline
Step 2 of 2: L-glutamate gamma-semialdehyde dehydrogenase (EC 1.2.1.88). Genes: SAMD00023353_10100250 (A0A1W2TUG3), SAMD00023353_8800210 (A0A1W2TVC7)
  L-glutamate 5-semialdehyde + NAD(+) + H2O = L-glutamate + NADH + 2 H(+) [RHEA:30235]

Pathway: L-proline degradation into L-glutamate (amino-acid degradation) in Rosellinia necatrix.
